Pathway: Peptidoglycan biosynthesis - Phreatobacter aquaticus
KEGG pathway paqt00550
Organism: Phreatobacter aquaticus (Prokaryotes > Bacteria > Alphaproteobacteria > Phreatobacter)
Projected from a reference pathway through KEGG orthologs, so not all of it need apply to this organism.
Only part of this genome's gene assignments is listed here.
Class: Metabolism > Glycan biosynthesis and metabolism

Reactions
UDP-N-acetyl-alpha-D-glucosamine => UDP-N-acetyl-3-(1-carboxyvinyl)-D-glucosamine. Phosphoenolpyruvate + UDP-N-acetyl-alpha-D-glucosamine <=> UDP-N-acetyl-3-(1-carboxyvinyl)-D-glucosamine + Orthophosphate (R00660, EC 2.5.1.7). Catalysed by UDP-N-acetylglucosamine 1-carboxyvinyltransferase: murA (E8L99_07190).
UDP-N-acetyl-3-(1-carboxyvinyl)-D-glucosamine => UDP-N-acetylmuramate. UDP-N-acetylmuramate + NAD+ <=> UDP-N-acetyl-3-(1-carboxyvinyl)-D-glucosamine + NADH + H+ (R03191, EC 1.3.1.98). Catalysed by UDP-N-acetylmuramate dehydrogenase: murB (E8L99_10140).
UDP-N-acetylmuramate => UDP-N-acetylmuramoyl-L-alanine. ATP + UDP-N-acetylmuramate + L-Alanine <=> ADP + Orthophosphate + UDP-N-acetylmuramoyl-L-alanine (R03193, EC 6.3.2.8). Catalysed by UDP-N-acetylmuramate--alanine ligase: E8L99_10135.
UDP-N-acetylmuramoyl-L-alanine => UDP-N-acetylmuramoyl-L-alanyl-D-glutamate. ATP + UDP-N-acetylmuramoyl-L-alanine + D-Glutamate <=> ADP + Orthophosphate + UDP-N-acetylmuramoyl-L-alanyl-D-glutamate (R02783, EC 6.3.2.9). Catalysed by UDP-N-acetylmuramoylalanine--D-glutamate ligase: E8L99_10120.
UDP-N-acetylmuramoyl-L-alanyl-gamma-D-glutamyl-L-lysine + D-Alanyl-D-alanine => UDPMurNAc(oyl-L-Ala-D-gamma-Glu-L-Lys-D-Ala-D-Ala). ATP + UDP-N-acetylmuramoyl-L-alanyl-gamma-D-glutamyl-L-lysine + D-Alanyl-D-alanine <=> ADP + Orthophosphate + UDPMurNAc(oyl-L-Ala-D-gamma-Glu-L-Lys-D-Ala-D-Ala) (R04573, EC 6.3.2.10). Catalysed by UDP-N-acetylmuramoyl-tripeptide--D-alanyl-D-alanine ligase: E8L99_10110.
UDPMurNAc(oyl-L-Ala-D-gamma-Glu-L-Lys-D-Ala-D-Ala) + di-trans,poly-cis-Undecaprenyl phosphate => MurAc(oyl-L-Ala-D-gamma-Glu-L-Lys-D-Ala-D-Ala)-diphospho-undecaprenol. UDPMurNAc(oyl-L-Ala-D-gamma-Glu-L-Lys-D-Ala-D-Ala) + di-trans,poly-cis-Undecaprenyl phosphate <=> UMP + MurAc(oyl-L-Ala-D-gamma-Glu-L-Lys-D-Ala-D-Ala)-diphospho-undecaprenol (R05629, EC 2.7.8.13). Catalysed by phospho-N-acetylmuramoyl-pentapeptide-transferase: E8L99_10115.
MurAc(oyl-L-Ala-D-gamma-Glu-L-Lys-D-Ala-D-Ala)-diphospho-undecaprenol => Undecaprenyl-diphospho-N-acetylmuramoyl-(N-acetylglucosamine)-L-alanyl-gamma-D-glutamyl-L-lysyl-D-alanyl-D-alanine. MurAc(oyl-L-Ala-D-gamma-Glu-L-Lys-D-Ala-D-Ala)-diphospho-undecaprenol + UDP-N-acetyl-alpha-D-glucosamine <=> Undecaprenyl-diphospho-N-acetylmuramoyl-(N-acetylglucosamine)-L-alanyl-gamma-D-glutamyl-L-lysyl-D-alanyl-D-alanine + UDP (R05662, EC 2.4.1.227). Catalysed by UDP-N-acetylglucosamine--N-acetylmuramyl-(pentapeptide) pyrophosphoryl-undecaprenol N-acetylglucosamine transferase: murG (E8L99_10130).
UDP-N-acetylmuramoyl-L-alanyl-D-glutamate => UDP-N-acetylmuramoyl-L-alanyl-gamma-D-glutamyl-meso-2,6-diaminopimelate. ATP + UDP-N-acetylmuramoyl-L-alanyl-D-glutamate + meso-2,6-Diaminoheptanedioate <=> ADP + Orthophosphate + UDP-N-acetylmuramoyl-L-alanyl-gamma-D-glutamyl-meso-2,6-diaminopimelate (R02788, EC 6.3.2.13). Catalysed by UDP-N-acetylmuramoyl-L-alanyl-D-glutamate--2,6-diaminopimelate ligase: E8L99_10105.
UDP-N-acetylmuramoyl-L-alanyl-gamma-D-glutamyl-meso-2,6-diaminopimelate + D-Alanyl-D-alanine => UDP-N-acetylmuramoyl-L-alanyl-D-glutamyl-6-carboxy-L-lysyl-D-alanyl-D-alanine. ATP + UDP-N-acetylmuramoyl-L-alanyl-gamma-D-glutamyl-meso-2,6-diaminopimelate + D-Alanyl-D-alanine <=> ADP + Orthophosphate + UDP-N-acetylmuramoyl-L-alanyl-D-glutamyl-6-carboxy-L-lysyl-D-alanyl-D-alanine (R04617, EC 6.3.2.10). Catalysed by UDP-N-acetylmuramoyl-tripeptide--D-alanyl-D-alanine ligase: E8L99_10110.
UDP-N-acetylmuramoyl-L-alanyl-D-glutamyl-6-carboxy-L-lysyl-D-alanyl-D-alanine + di-trans,poly-cis-Undecaprenyl phosphate => Undecaprenyl-diphospho-N-acetylmuramoyl-L-alanyl-D-glutamyl-meso-2,6-diaminopimeloyl-D-alanyl-D-alanine. UDP-N-acetylmuramoyl-L-alanyl-D-glutamyl-6-carboxy-L-lysyl-D-alanyl-D-alanine + di-trans,poly-cis-Undecaprenyl phosphate <=> UMP + Undecaprenyl-diphospho-N-acetylmuramoyl-L-alanyl-D-glutamyl-meso-2,6-diaminopimeloyl-D-alanyl-D-alanine (R05630, EC 2.7.8.13). Catalysed by phospho-N-acetylmuramoyl-pentapeptide-transferase: E8L99_10115.
Undecaprenyl-diphospho-N-acetylmuramoyl-L-alanyl-D-glutamyl-meso-2,6-diaminopimeloyl-D-alanyl-D-alanine => Undecaprenyl-diphospho-N-acetylmuramoyl-(N-acetylglucosamine)-L-alanyl-D-glutamyl-meso-2,6-diaminopimeloyl-D-alanyl-D-alanine. Undecaprenyl-diphospho-N-acetylmuramoyl-L-alanyl-D-glutamyl-meso-2,6-diaminopimeloyl-D-alanyl-D-alanine + UDP-N-acetyl-alpha-D-glucosamine <=> Undecaprenyl-diphospho-N-acetylmuramoyl-(N-acetylglucosamine)-L-alanyl-D-glutamyl-meso-2,6-diaminopimeloyl-D-alanyl-D-alanine + UDP (R05032, EC 2.4.1.227). Catalysed by UDP-N-acetylglucosamine--N-acetylmuramyl-(pentapeptide) pyrophosphoryl-undecaprenol N-acetylglucosamine transferase: murG.
UDP-N-acetyl-3-(1-carboxyvinyl)-D-glucosamine => UDP-N-acetylmuramate. UDP-N-acetylmuramate + NADP+ <=> UDP-N-acetyl-3-(1-carboxyvinyl)-D-glucosamine + NADPH + H+ (R03192, EC 1.3.1.98). Catalysed by UDP-N-acetylmuramate dehydrogenase: murB.
D-Alanine <=> D-Alanyl-D-alanine. ATP + 2 D-Alanine <=> ADP + Orthophosphate + D-Alanyl-D-alanine (R01150, EC 6.3.2.4). Catalysed by D-alanine-D-alanine ligase: E8L99_10145.
trans,trans-Farnesyl diphosphate => di-trans,poly-cis-Undecaprenyl diphosphate. trans,trans-Farnesyl diphosphate + 8 Isopentenyl diphosphate <=> di-trans,poly-cis-Undecaprenyl diphosphate + 8 Diphosphate (R06447, EC 2.5.1.31). Catalysed by undecaprenyl diphosphate synthase: E8L99_17955.
di-trans,poly-cis-Undecaprenyl diphosphate => di-trans,poly-cis-Undecaprenyl phosphate. di-trans,poly-cis-Undecaprenyl diphosphate + H2O <=> di-trans,poly-cis-Undecaprenyl phosphate + Orthophosphate (R05627, EC 3.6.1.27). Catalysed by undecaprenyl-diphosphatase: E8L99_08760.

Other genes on the map
E8L99_10100: penicillin-binding protein 2 [K03587; EC 3.4.16.4]
ftsW (E8L99_10125): peptidoglycan glycosyltransferase [K03588; EC 2.4.99.28]
mtgA (E8L99_05090): monofunctional biosynthetic peptidoglycan transglycosylase [K03814; EC 2.4.99.28]
E8L99_08680: PBP1A family penicillin-binding protein [K05366; EC 2.4.99.28, 3.4.16.4]
E8L99_12950: PBP1A family penicillin-binding protein [K05366; EC 2.4.99.28, 3.4.16.4]
E8L99_14400: penicillin-binding protein 1A [K05366; EC 2.4.99.28, 3.4.16.4]
pbpC (E8L99_04260): penicillin-binding protein 1C [K05367; EC 2.4.99.28]
E8L99_17735: D-alanyl-D-alanine carboxypeptidase [K07258; EC 3.4.16.4]
